Carbohydrate-active enzymes of one genome, by CAZy family (locus or protein name [GenBank protein]).
Glycoside Hydrolases (GH) in 51 proteins; GlycosylTransferases (GT) in 20 proteins; Carbohydrate Esterases (CE) in 3 proteins; Auxiliary Activitys (AA) in 1 proteins; Carbohydrate-Binding Modules (CBM) in 11 proteins

GH1 (11): AUZ27_08025 [ALU77733.1]; AUZ27_05930 [ALU77342.1]; AUZ27_06190 [ALU77393.1]; AUZ27_06135 [ALU77382.1]; AUZ27_07510 [ALU77633.1]; AUZ27_02940 [ALU76762.1]; AUZ27_05655 [ALU77290.1]; AUZ27_05990 [ALU77354.1]; AUZ27_03835 [ALU76934.1]; AUZ27_08075 [ALU77743.1]; AUZ27_04665 [ALU77097.1]
GH3 (2): AUZ27_13440 [ALU78750.1]; AUZ27_07985 [ALU77725.1]
GH4 (2): AUZ27_04855 [ALU77135.1]; AUZ27_04930 [ALU77150.1]
GH13 (7): AUZ27_07685 [ALU77666.1]; AUZ27_03235 [ALU76816.1]; AUZ27_01330 [ALU76452.1]; AUZ27_06220 [ALU77399.1]; AUZ27_08205 [ALU77769.1]; AUZ27_06665 [ALU77471.1]; AUZ27_06215 [ALU77398.1]
GH18 (1): AUZ27_12660 [ALU78597.1]
GH18+CBM5 (1): AUZ27_07020 [ALU77538.1]
GH23 (1): AUZ27_03940 [ALU76955.1]
GH31 (2): AUZ27_06670 [ALU77472.1]; AUZ27_06675 [ALU77473.1]
GH31+CBM35 (1): AUZ27_09995 [ALU78108.1]
GH31+CBM35+CBM35+CBM61 (1): AUZ27_10005 [ALU78110.1]
GH38 (5): AUZ27_11995 [ALU78468.1]; AUZ27_12000 [ALU78469.1]; AUZ27_08210 [ALU77770.1]; AUZ27_05510 [ALU77262.1]; AUZ27_05375 [ALU77235.1]
GH65 (2): AUZ27_07720 [ALU77673.1]; AUZ27_11450 [ALU78363.1]
GH73 (5): AUZ27_01540 [ALU78961.1]; AUZ27_11015 [ALU78286.1]; AUZ27_01535 [ALU76492.1]; AUZ27_02140 [ALU76609.1]; AUZ27_08955 [ALU77918.1]
GH73+CBM50+CBM50+CBM50+CBM50 (1): AUZ27_08425 (MurA) [ALU77813.1]
GH76 (1): AUZ27_03685 [ALU76906.1]
GH94 (1): AUZ27_13445 [ALU78751.1]
GH125 (2): AUZ27_03705 [ALU76910.1]; AUZ27_12005 [ALU78470.1]
GH126 (1): AUZ27_12505 [ALU78567.1]
GH130 (1): AUZ27_03225 [ALU76814.1]
GH140 (1): AUZ27_02340 [ALU76647.1]
GH170 (1): AUZ27_13495 [ALU78761.1]
GT2 (8): AUZ27_09200 [ALU77956.1]; AUZ27_02070 [ALU76595.1]; AUZ27_02865 [ALU76747.1]; AUZ27_04085 [ALU76983.1]; AUZ27_02120 [ALU76605.1]; AUZ27_05100 [ALU77182.1]; AUZ27_04890 [ALU77142.1]; AUZ27_02065 [ALU76594.1]
GT4 (2): AUZ27_09175 [ALU77951.1]; AUZ27_09180 [ALU77952.1]
GT26 (1): AUZ27_09345 [ALU77984.1]
GT28 (1): AUZ27_11890 [ALU78447.1]
GT51 (2): AUZ27_10885 [ALU78262.1]; AUZ27_12610 [ALU78587.1]
GT108 (1): AUZ27_03230 [ALU76815.1]
GT119 (5): AUZ27_02165 [ALU76614.1]; AUZ27_08445 [ALU77817.1]; AUZ27_10090 [ALU78127.1]; AUZ27_08450 [ALU77818.1]; AUZ27_10085 [ALU78126.1]
CE4 (1): AUZ27_05445 [ALU77249.1]
CE9 (2): AUZ27_02745 [ALU76725.1]; AUZ27_11515 [ALU78376.1]
AA10+CBM5+CBM5 (1): AUZ27_09615 [ALU78035.1]
CBM34+GH13 (1): AUZ27_11425 [ALU78359.1]
CBM50 (2): AUZ27_12365 [ALU78540.1]; AUZ27_03145 [ALU76799.1]
CBM50+CBM50 (2): AUZ27_04625 [ALU77090.1]; AUZ27_09340 [ALU77983.1]

Together, these records describe Listeria monocytogenes Lm 3163.